# Protein biosynthesis > ribosome biogenesis > small ribosomal subunit (SSU) > SSU proteome > component RPS12

Organism: Physcomitrium patens
Source: MapMan bin assignment (PLAZA 5.0)

Genes assigned to this bin (3):
- LOC112289338 (small ribosomal subunit protein eS12)
- LOC112293938 (small ribosomal subunit protein eS12)
- LOC112294061 (small ribosomal subunit protein eS12)

Identifier: 17.1.3.1.13
Parent bin: Protein biosynthesis > ribosome biogenesis > small ribosomal subunit (SSU) > SSU proteome
